Organism: Homo sapiens
Evidence: text mining, prediction, high-throughput screens or automatic expansion of pathway diagrams; not curated as such by hand

Text-mined or predicted regulation:
1. Transcription factors without a cited paper, each regulates transcription of [this gene product]: CEBPA, CTCF, EGR1, ETS1, FOXA1, GATA2, MITF, STAT1, TFAP2C [PAZAR, DoRothEA confidence D]; E2F4 [ARACNe-GTEx, PAZAR, DoRothEA confidence D]; GFI1B, PRDM14 [ReMap, DoRothEA confidence D]; HNF4A [HOCOMOCO, JASPAR, PAZAR, DoRothEA confidence C]; SREBF2 [JASPAR, ReMap, DoRothEA confidence C]

Target: ARHGEF11
Identifier: O15085
Protein name: Rho guanine nucleotide exchange factor 11